A KEGG organism pathway
Organism: Melitaea cinxia (Glanville fritillary) (Eukaryotes > Animals > Insects > Lepidoptera)
Genes are placed on KEGG's reference pathway by orthology. The organism may not use every step.

## Reaction sequence 1
1. Pantothenate => D-4'-Phosphopantothenate. ATP + Pantothenate <=> ADP + D-4'-Phosphopantothenate (R03018, EC 2.7.1.33). Catalysed by type II pantothenate kinase: 123664171, fbl (123667100).
2. D-4'-Phosphopantothenate => (R)-4'-Phosphopantothenoyl-L-cysteine. ATP + D-4'-Phosphopantothenate + L-Cysteine <=> AMP + Diphosphate + (R)-4'-Phosphopantothenoyl-L-cysteine (R04230, EC 6.3.2.51). Catalysed by phosphopantothenate---cysteine ligase (ATP): Ppcs (123657986).
3. (R)-4'-Phosphopantothenoyl-L-cysteine => Pantetheine 4'-phosphate. (R)-4'-Phosphopantothenoyl-L-cysteine <=> Pantetheine 4'-phosphate + CO2 (R03269, EC 4.1.1.36). Catalysed by phosphopantothenoylcysteine decarboxylase: Ppcdc (123656380).
4. Pantetheine 4'-phosphate <=> Dephospho-CoA. ATP + Pantetheine 4'-phosphate <=> Diphosphate + Dephospho-CoA (R03035, EC 2.7.7.3). Catalysed by phosphopantetheine adenylyltransferase / dephospho-CoA kinase: Ppat-Dpck (123656709).
5. Dephospho-CoA => CoA. ATP + Dephospho-CoA <=> ADP + CoA (R00130, EC 2.7.1.24). Catalysed by phosphopantetheine adenylyltransferase / dephospho-CoA kinase: Ppat-Dpck.

## Reaction sequence 2
1. Uracil <=> 5,6-Dihydrouracil. 5,6-Dihydrouracil + NADP+ <=> Uracil + NADPH + H+ (R00978, EC 1.3.1.2). Catalysed by dihydropyrimidine dehydrogenase (NADP+): su(r) (123656970).
2. 5,6-Dihydrouracil => 3-Ureidopropionate. 5,6-Dihydrouracil + H2O <=> 3-Ureidopropionate (R02269, EC 3.5.2.2). Catalysed by dihydropyrimidinase: CRMP (123666445).
3. 3-Ureidopropionate => beta-Alanine. 3-Ureidopropionate + H2O <=> beta-Alanine + CO2 + Ammonia (R00905, EC 3.5.1.6). Catalysed by beta-ureidopropionase: 123659055, 123659121, 123659321.
4. New starting compound: Thymine => (R)-5,6-Dihydrothymine. (R)-5,6-Dihydrothymine + NADP+ <=> Thymine + NADPH + H+ (R01415, EC 1.3.1.2). Catalysed by dihydropyrimidine dehydrogenase (NADP+): su(r).
5. (R)-5,6-Dihydrothymine => (R)-3-Ureidoisobutyrate. (R)-5,6-Dihydrothymine + H2O <=> (R)-3-Ureidoisobutyrate (R03055, EC 3.5.2.2). Catalysed by dihydropyrimidinase: CRMP.
6. (R)-3-Ureidoisobutyrate => (R)-3-Amino-2-methylpropanoate. (R)-3-Ureidoisobutyrate + H2O <=> (R)-3-Amino-2-methylpropanoate + CO2 + Ammonia (R04666, EC 3.5.1.6). Catalysed by beta-ureidopropionase: 123659055, 123659121, 123659321.

## Further reactions
  L-Valine <=> 3-Methyl-2-oxobutanoic acid. L-Valine + 2-Oxoglutarate <=> 3-Methyl-2-oxobutanoic acid + L-Glutamate (R01214, EC 2.6.1.42). Catalysed by branched-chain amino acid aminotransferase: Bcat (123670401).
  L-Aspartate => beta-Alanine. L-Aspartate <=> beta-Alanine + CO2 (R00489, EC 4.1.1.11). Catalysed by sulfinoalanine decarboxylase / aspartate 1-decarboxylase: black (123659632).
  3-Aminopropanal => beta-Alanine. 3-Aminopropanal + NAD+ + H2O <=> beta-Alanine + NADH + H+ (R00904, EC 1.2.1.3). Catalysed by aldehyde dehydrogenase (NAD+): 123655505, 123655506, 123655507, Aldh (123659319).
  CoA + Apo-[acyl-carrier protein] => Acyl-carrier protein + Adenosine 3',5'-bisphosphate. CoA + Apo-[acyl-carrier protein] <=> Adenosine 3',5'-bisphosphate + Acyl-carrier protein (R01625, EC 2.7.8.-). Catalysed by 4'-phosphopantetheinyl transferase: 123655153.
  Pantetheine => Pantetheine 4'-phosphate. ATP + Pantetheine <=> ADP + Pantetheine 4'-phosphate (R02971, EC 2.7.1.33). Catalysed by type II pantothenate kinase: 123664171, fbl.
  N-((R)-Pantothenoyl)-L-cysteine => (R)-4'-Phosphopantothenoyl-L-cysteine. ATP + N-((R)-Pantothenoyl)-L-cysteine <=> ADP + (R)-4'-Phosphopantothenoyl-L-cysteine (R04391, EC 2.7.1.33). Catalysed by type II pantothenate kinase: 123664171, fbl.

Name of this pathway: Pantothenate and CoA biosynthesis - Melitaea cinxia (Glanville fritillary)
KEGG pathway mcix00770
Class: Metabolism > Metabolism of cofactors and vitamins

## Modules complete in this genome
  Pyrimidine degradation, uracil => beta-alanine, thymine => 3-aminoisobutanoate (M00046)
  Coenzyme A biosynthesis, pantothenate => CoA (M00120)
